Spermidine biosynthesis in Cardiobacterium hominis ATCC 15826

Class: Amine and polyamine biosynthesis. Proteins placed by automatic annotation (unreviewed entries).

Sub-pathway: spermidine from putrescine
Step 1 of 1: spermidine synthase (EC 2.5.1.16). Genes: speE (HMPREF0198_1814, C8NBD6)
  S-adenosyl 3-(methylsulfanyl)propylamine + putrescine = S-methyl-5'-thioadenosine + spermidine + H(+) [RHEA:12721]
